Photosynthesis > photophosphorylation > photosystem II > photosynthetic acclimation
Marchantia polymorpha, MapMan bin assignment (MapMan store resource 538)

Identifier: 1.1.1.5
Parent bin: Photosynthesis > photophosphorylation > photosystem II
Child terms with annotated genes: Photosynthesis > photophosphorylation > photosystem II > photosynthetic acclimation > regulatory phosphorylation (4); Photosynthesis > photophosphorylation > photosystem II > photosynthetic acclimation > regulatory acetylation (1); Photosynthesis > photophosphorylation > photosystem II > photosynthetic acclimation > non-photochemical quenching (NPQ) (11); Photosynthesis > photophosphorylation > photosystem II > photosynthetic acclimation > thylakoid grana stacking (5); Photosynthesis > photophosphorylation > photosystem II > photosynthetic acclimation > acclimation factor activities (7)

Photosynthesis > photophosphorylation > photosystem II > photosynthetic acclimation > regulatory phosphorylation (4):
- mapoly0071s0101
- mapoly0045s0082
- mapoly0009s0197
- mapoly0111s0018

Photosynthesis > photophosphorylation > photosystem II > photosynthetic acclimation > regulatory acetylation (1):
- mapoly0166s0017

Photosynthesis > photophosphorylation > photosystem II > photosynthetic acclimation > non-photochemical quenching (NPQ) (11):
mapoly0007s0090 mapoly0009s0023 mapoly0010s0206 mapoly0013s0199 mapoly0028s0084 mapoly0066s0016 mapoly0096s0016 mapoly0111s0023 mapoly0115s0028 mapoly0142s0029 yp_009479629.1

Photosynthesis > photophosphorylation > photosystem II > photosynthetic acclimation > thylakoid grana stacking (5):
mapoly0002s0304, mapoly0107s0029, mapoly0091s0069, mapoly0105s0011, mapoly0091s0076

Photosynthesis > photophosphorylation > photosystem II > photosynthetic acclimation > acclimation factor activities (7):
mapoly0006s0145, mapoly0043s0078, mapoly0007s0046, mapoly0124s0027, mapoly0522s0001, mapoly0099s0035, mapoly0019s0052
